CDP-diacylglycerol biosynthesis in Dendronalium phyllosphericum CENA369

Class: Phospholipid metabolism. Proteins placed by automatic annotation (unreviewed entries).

Sub-pathway: CDP-diacylglycerol from sn-glycerol 3-phosphate
Step 3 of 3: phosphatidate cytidylyltransferase (EC 2.7.7.41). Genes: I8752_20320 (A0A8J7I929)
  a 1,2-diacyl-sn-glycero-3-phosphate + CTP + H(+) = a CDP-1,2-diacyl-sn-glycerol + diphosphate [RHEA:16229]
